# Araip.609WS targets

Organism: Arachis ipaensis
Source: PlantRegMap
Method: promoter motif matches that lie in conserved elements or pass the FunTFBS conservation filter

Targets with a functional binding site (FunTFBS) (15):
Araip.04TGY, Araip.10EAW, Araip.1WD2C, Araip.663Y4, Araip.A2CHT, Araip.B5FYI, Araip.BAC4E, Araip.F4A5I, Araip.GBH8B, Araip.GS414, Araip.I57SM, Araip.JNW7G, Araip.NXU71, Araip.R9F91, Araip.ZL1WA

Targets with a motif in a conserved element (179):
Araip.DP4JF, Araip.C7K4J, Araip.R4Z67, Araip.X9FFV, Araip.N3CK9, Araip.N9DVY, Araip.PF47L, Araip.R3KCX, Araip.FVL5K, Araip.HJ4HS, Araip.9B2HY, Araip.NP46Q, Araip.7N3UE, Araip.136M0, Araip.W1B6L, Araip.RU3W0, Araip.ZS3D5, Araip.E15FG, Araip.F3L7U, Araip.L3XXB, Araip.64Q9S, Araip.I8I2U, Araip.LL92K, Araip.A0U1P, Araip.U6Y46,
Araip.XZ67I, Araip.YXX9G, Araip.5EZ9V, Araip.AC5UQ, Araip.W32FX, Araip.HK5CX, Araip.V40G1, Araip.TU2HQ, Araip.CU4A2, Araip.3AJ31, Araip.F2VI6, Araip.EG0WJ, Araip.ULZ9V, Araip.KI88P, Araip.W23GC, Araip.7Z0C2, Araip.UA0W9, Araip.RY68C, Araip.IM3IV, Araip.91947, Araip.5H6AX, Araip.TU933, Araip.X7422, Araip.MP018, Araip.9U9WJ,
Araip.T68Y6, Araip.K9GJK, Araip.K385M, Araip.68YSG, Araip.SQ1WZ, Araip.5K9SU, Araip.NDF0U, Araip.5RP7U, Araip.7X70M, Araip.JU9CV, Araip.S7U5R, Araip.ZJ6TT, Araip.0H7G4, Araip.9EF8X, Araip.MW1BH, Araip.LH6HR, Araip.LUP74, Araip.MI1DI, Araip.I8RX3, Araip.WH7IR, Araip.6S3BR, Araip.S4D9P, Araip.J1EWX, Araip.A7CA7, Araip.967BH,
Araip.0WM4W, Araip.X7Z10, Araip.S2BMK, Araip.WN9LS, Araip.3FK8B, Araip.HM2AJ, Araip.5V7IE, Araip.ZYY6K, Araip.CY9QC, Araip.MZW55, Araip.U907A, Araip.1T78W, Araip.I5C9S, Araip.TI1TC, Araip.22RFM, Araip.LBG1I, Araip.JL47L, Araip.7K9N2, Araip.NT3HC, Araip.40BP3, Araip.EJD1Z, Araip.X5WHZ, Araip.F98WF, Araip.VJ64H, Araip.G9Z29,
Araip.XJ3PC, Araip.C3KCW, Araip.MPN3U, Araip.LWT8I, Araip.79RU1, Araip.9GM87, Araip.UDF1Q, Araip.KJX0A, Araip.DFK5Q, Araip.2L7YD, Araip.F1N88, Araip.VL1X7, Araip.0B439, Araip.H951X, Araip.UDG0W, Araip.Q0IX6, Araip.P1A7T, Araip.2F15A, Araip.PNX61, Araip.RYZ61, Araip.FGT8M, Araip.NS0VF, Araip.M9C93, Araip.7G62B, Araip.H3SL4,
Araip.EXN1G, Araip.17PBN, Araip.CAU9S, Araip.35VAB, Araip.S2MVY, Araip.L1JN3, Araip.RK21R, Araip.3H4X4, Araip.A4D56, Araip.P7YCF, Araip.RS9FT, Araip.T93QS, Araip.UI0MX, Araip.Q0ZDP, Araip.KVW88, Araip.V6XXN, Araip.62LNZ, Araip.JB832, Araip.Y7AFG, Araip.G779L, Araip.I0FGY, Araip.S0CWL, Araip.14LAB, Araip.UCK5X, Araip.73E1G,
Araip.5T3DK, Araip.0B3EJ, Araip.489C1, Araip.22WUB, Araip.4U5VW, Araip.UDP1H, Araip.BP3PN, Araip.QA54P, Araip.U7ABL, Araip.G0CKI, Araip.KD3P3, Araip.46KUR, Araip.IC1YQ, Araip.PN7Y2, Araip.N548I, Araip.YN2H3, Araip.6IK4X, Araip.318P1, Araip.2N292, Araip.DN8BF, Araip.0HK7I, Araip.54USS, Araip.GE8AR, Araip.427NW, Araip.2PD44,
Araip.9JG3Y, Araip.RFA35, Araip.RCN03, Araip.N3G6M
